Lipoprotein biosynthesis (diacylglyceryl transfer) in Gracilibacillus salitolerans

Class: Protein modification. Proteins placed by automatic annotation (unreviewed entries).

Member: phosphatidylglycerol--prolipoprotein diacylglyceryl transferase (EC 2.5.1.145). Genes: lgt (GI584_08855, A0A5Q2TJD7)
  L-cysteinyl-[prolipoprotein] + a 1,2-diacyl-sn-glycero-3-phospho-(1'-sn-glycerol) = an S-1,2-diacyl-sn-glyceryl-L-cysteinyl-[prolipoprotein] + sn-glycerol 1-phosphate + H(+) [RHEA:56712]
